Organism: Legionella spiritensis. Proteins placed by automatic annotation (unreviewed entries).

Member: 6-carboxytetrahydropterin synthase (EC 4.1.2.50). Genes: Lspi_0040 (A0A0W0ZAU7)
  7,8-dihydroneopterin 3'-triphosphate + H2O = 6-carboxy-5,6,7,8-tetrahydropterin + triphosphate + acetaldehyde + 2 H(+) [RHEA:27966]
Member: 7-carboxy-7-deazaguanine synthase (EC 4.3.99.3). Genes: queE (Lspi_1216, A0A0W0Z5I5)
  6-carboxy-5,6,7,8-tetrahydropterin + H(+) = 7-carboxy-7-carbaguanine + NH4(+) [RHEA:27974]
Member: 7-cyano-7-deazaguanine synthase (EC 6.3.4.20). Genes: queC (Lspi_2793, A0A0W0YW79)
  7-carboxy-7-carbaguanine + NH4(+) + 2 ATP = 7-cyano-7-carbaguanine + 2 AMP + 2 diphosphate + 2 H(+) [RHEA:27982]

Pathway: 7-cyano-7-deazaguanine biosynthesis (purine metabolism) in Legionella spiritensis.
